# Benzoate degradation - Emticicia oligotrophica
KEGG pathway eol00362
Organism: Emticicia oligotrophica (Prokaryotes > Bacteria > Bacteroidota > Emticicia)
The steps and any description are KEGG's general ones. This genome's genes are matched to them by orthology.
Only part of this genome's gene assignments is listed here.
Class: Metabolism > Xenobiotics biodegradation and metabolism

[Reactions]
2-Oxo-2,3-dihydrofuran-5-acetate => 3-Oxoadipate. 2-Oxo-2,3-dihydrofuran-5-acetate + H2O <=> 3-Oxoadipate (R02991, EC 3.1.1.24). Catalysed by 3-oxoadipate enol-lactonase: Emtol_3863; 3-oxoadipate enol-lactonase / 4-carboxymuconolactone decarboxylase: Emtol_1578.
Cyclohexane-1-carboxylate => trans-4-Hydroxycyclohexanecarboxylate. Cyclohexane-1-carboxylate + 2 Reduced ferredoxin + Oxygen + 2 H+ <=> trans-4-Hydroxycyclohexanecarboxylate + 2 Oxidized ferredoxin + H2O (R13327, EC 1.14.15.40). Catalysed by 3-phenylpropionate/trans-cinnamate dioxygenase ferredoxin reductase component: Emtol_3253.
Catechol => 2-Hydroxymuconate semialdehyde. Catechol + Oxygen <=> 2-Hydroxymuconate semialdehyde (R00816, EC 1.13.11.2). Catalysed by catechol 2,3-dioxygenase: Emtol_3447.
3-Oxoadipyl-CoA => Succinyl-CoA + Acetyl-CoA. Succinyl-CoA + Acetyl-CoA <=> CoA + 3-Oxoadipyl-CoA (R00829, EC 2.3.1.16, 2.3.1.174). Catalysed by acetyl-CoA acyltransferase: Emtol_2158; 3-oxoadipyl-CoA thiolase: Emtol_1575.
3,4-Dihydroxybenzoate => 3-Carboxy-cis,cis-muconate. 3,4-Dihydroxybenzoate + Oxygen <=> 3-Carboxy-cis,cis-muconate (R01631, EC 1.13.11.3). Catalysed by protocatechuate 3,4-dioxygenase, alpha subunit: Emtol_1580; protocatechuate 3,4-dioxygenase, beta subunit: Emtol_1581.
3-Carboxy-cis,cis-muconate => 2-Carboxy-2,5-dihydro-5-oxofuran-2-acetate. 2-Carboxy-2,5-dihydro-5-oxofuran-2-acetate <=> 3-Carboxy-cis,cis-muconate (R03307, EC 5.5.1.2). Catalysed by 3-carboxy-cis,cis-muconate cycloisomerase: Emtol_1579.
2-Carboxy-2,5-dihydro-5-oxofuran-2-acetate <=> 2-Oxo-2,3-dihydrofuran-5-acetate. 2-Carboxy-2,5-dihydro-5-oxofuran-2-acetate <=> 2-Oxo-2,3-dihydrofuran-5-acetate + CO2 (R03470, EC 4.1.1.44). Catalysed by 3-oxoadipate enol-lactonase / 4-carboxymuconolactone decarboxylase: Emtol_1578.
Parapyruvate => Pyruvate. Parapyruvate <=> 2 Pyruvate (R00008, EC 4.1.3.17). Catalysed by 4-hydroxy-4-methyl-2-oxoglutarate aldolase: Emtol_3449.
4-Hydroxybenzoate <=> 3,4-Dihydroxybenzoate. 4-Hydroxybenzoate + Oxygen + NADPH + H+ <=> 3,4-Dihydroxybenzoate + NADP+ + H2O (R01298, EC 1.14.13.2). Catalysed by p-hydroxybenzoate 3-monooxygenase: Emtol_1577.
3-Hydroxypimeloyl-CoA => 3-Oxopimeloyl-CoA. 3-Hydroxypimeloyl-CoA + NAD+ <=> 3-Oxopimeloyl-CoA + NADH + H+ (R05305, EC 1.1.1.35). Catalysed by 3-hydroxyacyl-CoA dehydrogenase / enoyl-CoA hydratase / 3-hydroxybutyryl-CoA epimerase: Emtol_0742; 3-hydroxyacyl-CoA dehydrogenase: Emtol_2160.
3-Oxopimeloyl-CoA => Glutaryl-CoA. 3-Oxopimeloyl-CoA + CoA <=> Glutaryl-CoA + Acetyl-CoA (R05586, EC 2.3.1.16). Catalysed by acetyl-CoA acyltransferase: Emtol_2158.
Glutaryl-CoA => Crotonoyl-CoA. Glutaryl-CoA + Electron-transferring flavoprotein <=> Crotonoyl-CoA + Reduced electron-transferring flavoprotein + CO2 (R02488, EC 1.3.8.6). Catalysed by glutaryl-CoA dehydrogenase: Emtol_3069.
Crotonoyl-CoA => (S)-3-Hydroxybutanoyl-CoA. (S)-3-Hydroxybutanoyl-CoA <=> Crotonoyl-CoA + H2O (R03026, EC 4.2.1.17). Catalysed by enoyl-CoA hydratase: Emtol_2000; 3-hydroxyacyl-CoA dehydrogenase / enoyl-CoA hydratase / 3-hydroxybutyryl-CoA epimerase: Emtol_0742.
Acetoacetyl-CoA => Acetyl-CoA. 2 Acetyl-CoA <=> CoA + Acetoacetyl-CoA (R00238, EC 2.3.1.16, 2.3.1.9). Catalysed by acetyl-CoA C-acetyltransferase: Emtol_1344, Emtol_4121; acetyl-CoA acyltransferase: Emtol_2158.
(1E)-4-Oxobut-1-ene-1,2,4-tricarboxylate => 4-Carboxy-4-hydroxy-2-oxoadipate. 4-Carboxy-4-hydroxy-2-oxoadipate <=> (1E)-4-Oxobut-1-ene-1,2,4-tricarboxylate + H2O (R04478, EC 4.2.1.83). Catalysed by 4-oxalomesaconate hydratase: Emtol_3448.
4-Carboxy-4-hydroxy-2-oxoadipate <=> Oxaloacetate + Pyruvate (R00350, EC 4.1.3.17). Catalysed by 4-hydroxy-4-methyl-2-oxoglutarate aldolase: Emtol_3449.
(1E)-4-Oxobut-1-ene-1,2,4-tricarboxylate <=> (1E,3E)-4-Hydroxybuta-1,3-diene-1,2,4-tricarboxylate (R07839, EC 5.3.2.8). Catalysed by 4-oxalomesaconate tautomerase: Emtol_3451.
3-Sulfocatechol => 2-Hydroxymuconate. 3-Sulfocatechol + Oxygen + H2O <=> 2-Hydroxymuconate + Sulfite (R07795, EC 1.13.11.2). Catalysed by catechol 2,3-dioxygenase: Emtol_3447.

[Compounds on the reference map, across all species]
Pyruvate; Acetyl-CoA; Oxaloacetate; Acetaldehyde; Catechol; Succinyl-CoA; Phenol; 4-Hydroxybenzoate; Benzoate; 2,3-Dihydroxybenzoate; 3,4-Dihydroxybenzoate; Acetoacetyl-CoA; Benzoyl-CoA; Glutaryl-CoA; Hydroquinone; 3-Hydroxybenzoate; 2-Hydroxy-2,4-pentadienoate; 2,5-Dihydroxybenzoate; 2-Hydroxymuconate semialdehyde; 3-Oxoadipate; Crotonoyl-CoA; Pimeloyl-CoA; (S)-3-Hydroxybutanoyl-CoA; 3-Carboxy-cis,cis-muconate; 2-Carboxy-2,5-dihydro-5-oxofuran-2-acetate; Benzene; Resorcinol; 2-Maleylacetate; 3-Oxoadipyl-CoA; Glutaconyl-1-CoA; cis,cis-Muconate; 2-Hydroxymuconate; 4-Methoxybenzoate; Benzene-1,2,4-triol; 4-Hydroxybenzoyl-CoA; gamma-Oxalocrotonate; 2-Oxo-2,3-dihydrofuran-5-acetate; 4-Hydroxy-2-oxopentanoate; 2-Pyrone-4,6-dicarboxylate; 3-Hydroxy-cis,cis-muconate; cis-1,2-Dihydrobenzene-1,2-diol; 4-Carboxy-4-hydroxy-2-oxoadipate; (1E,3E)-4-Hydroxybuta-1,3-diene-1,2,4-tricarboxylate; (1E)-4-Oxobut-1-ene-1,2,4-tricarboxylate; 3-Carboxy-2-hydroxymuconate semialdehyde; 4-Carboxy-2-hydroxymuconate semialdehyde; 3-Carboxy-2,5-dihydro-5-oxofuran-2-acetate; 2-Hydroxy-2-hydropyrone-4,6-dicarboxylate; Parapyruvate; 4-Methylene-2-oxoglutarate; (1R,6S)-1,6-Dihydroxycyclohexa-2,4-diene-1-carboxylate; Cyclohexa-1,5-diene-1-carbonyl-CoA; 2-Aminobenzenesulfonate; 3-Sulfocatechol; 3-Hydroxypimeloyl-CoA; 3-Oxopimeloyl-CoA; 6-Carboxyhex-2-enoyl-CoA; 6-Hydroxycyclohex-1-ene-1-carbonyl-CoA; Cyclohexa-2,5-diene-1-carbonyl-CoA; Cyclohexa-1,4-diene-1-carbonyl-CoA; Cyclohex-1-ene-1-carbonyl-CoA; 2-Hydroxycyclohexane-1-carbonyl-CoA; 2-Oxocyclohexane-1-carbonyl-CoA; 6-Oxocyclohex-1-ene-1-carbonyl-CoA; Cyclohexane-1-carboxylate; Cyclohexane-1-carbonyl-CoA; 5-Carboxy-2-pentenoyl-CoA; (S)-5-Oxo-2,5-dihydrofuran-2-acetate; 3,4-Didehydroadipyl-CoA; 3,4-Didehydroadipyl-CoA semialdehyde; 2,3-Epoxy-2,3-dihydrobenzoyl-CoA; 2,6-Dihydroxybenzoate
